Protein biosynthesis > aminoacyl-tRNA synthetase activities > phenylalanine-tRNA ligase heterodimer > subunit beta
Medicago truncatula, MapMan bin assignment (PLAZA 5.0)

Identifier: 17.2.16.2
Parent bin: Protein biosynthesis > aminoacyl-tRNA synthetase activities > phenylalanine-tRNA ligase heterodimer

Genes assigned to this bin (2):
- Medtr5g077610
- Medtr4g112680
